Pathway: Phosphotransferase system (PTS) - Niallia taxi
KEGG pathway ntx02060
Organism: Niallia taxi (Prokaryotes > Bacteria > Bacilli > Niallia)
Derived from the reference map by orthology, which does not show that the pathway is active here.
Class: Environmental Information Processing > Membrane transport

The phosphoenolpyruvate (PEP)-dependent phosphotransferase system (PTS) is a major mechanism used by bacteria for uptake of carbohydrates, particularly hexoses, hexitols, and disaccharides, where the source of energy is from PEP. The PTS consists of two general components, enzyme I (EI) and histidine phosphocarrier protein (HPr), and of membrane-bound sugar specific permeases (enzymes II). Each enzyme II (EII) complex consists of one or two hydrophobic integral membrane domains (domains C and D) and two hydrophilic domains (domains A and B). EII complexes may exist as distinct proteins or as a single multidomain protein. The PTS catalyzes the uptake of carbohydrates and their conversion into their respective phosphoesters during transport. There are four successive phosphoryl transfers in the PTS. Initial autophosphorylation of EI, using PEP as a substrate, is followed by transfer of the phosphoryl group from EI to HPr. EIIA catalyzes the self-phosphoryl transfer from HPr after which the phosphoryl group is transferred to histidine or cysteine residues of EIIB. The sugar is transported through the membrane-bound EIIC and is phosphorylated by the appropriate sugar-specific EIIB.

Interactions and regulation (reference wiring, genes placed by orthology)
* Key: -> activation, -| inhibition, => induced expression, =| repressed expression, --- binding, -+- dissociation, ..> indirect effect, -/- lost interaction, ... state change.
* ptsP -> NQZ71_10570 [ptsH] group (NQZ71_10570 [ptsH], NQZ71_15735 [ptsH], NQZ71_15990 [ptsH], NQZ71_24650 [ptsH]) (phosphorylation)
* NQZ71_10570 [ptsH] group -> NQZ71_22670 [crr]/NQZ71_25880 [crr]; nagE; the complex of malX/NQZ71_11210 [malX]/NQZ71_24430 [malX] + NQZ71_22670 [crr]/NQZ71_25880 [crr]; NQZ71_05335 [scrA]/NQZ71_16430 [scrA]; NQZ71_05290 [bglF] group (NQZ71_05290 [bglF], NQZ71_08350 [bglF], NQZ71_10235 [bglF], NQZ71_20540 [bglF], NQZ71_20595 [bglF], NQZ71_21095 [bglF], NQZ71_23105 [bglF], NQZ71_23565 [bglF], NQZ71_24555 [bglF], NQZ71_24855 [bglF], NQZ71_25865 [bglF]); the complex of treP + NQZ71_22670 [crr]/NQZ71_25880 [crr]; the complex of celB group (celB, NQZ71_01155 [celB], NQZ71_02930 [celB], NQZ71_03830 [celB], NQZ71_19285 [celB], NQZ71_19400 [celB], NQZ71_21330 [celB], NQZ71_24070 [celB], NQZ71_25415 [celB]) + NQZ71_01160 [celA] group (NQZ71_01160 [celA], NQZ71_02945 [celA], NQZ71_03650 [celA], NQZ71_03825 [celA], NQZ71_05450 [celA], NQZ71_15995 [celA], NQZ71_25410 [celA]) + NQZ71_02950 [celC] group (NQZ71_02950 [celC], NQZ71_03660 [celC], NQZ71_03835 [celC], NQZ71_05455 [celC], NQZ71_25420 [celC]); NQZ71_00965 [cmtB]/NQZ71_00975 [mtlA]; the complex of NQZ71_21225 [manZ] + NQZ71_21230 [manY] + NQZ71_21235 [manX]; the complex of NQZ71_11415 [srlE] + NQZ71_11430 [srlB] + NQZ71_11410 [srlA]; the complex of NQZ71_11465 [gatB] + NQZ71_11460 [gatC] + NQZ71_11455 [gatA]; the complex of NQZ71_22870 [ulaA] + NQZ71_22875 [ulaB]; ptsG (phosphorylation)
* NQZ71_22670 [crr]/NQZ71_25880 [crr] is linked to D-Glucose 6-phosphate (relation type not given)
* The complex of NQZ71_21225 [manZ] + NQZ71_21230 [manY] + NQZ71_21235 [manX] is linked to D-Mannose 6-phosphate (relation type not given)
* ptsG is linked to D-Glucose 6-phosphate (relation type not given)
* nagE is linked to N-Acetyl-D-glucosamine 6-phosphate (relation type not given)
* The complex of malX/NQZ71_11210 [malX]/NQZ71_24430 [malX] + NQZ71_22670 [crr]/NQZ71_25880 [crr] is linked to Maltose 6'-phosphate/D-Glucose 6-phosphate (relation type not given)
* NQZ71_05290 [bglF] group is linked to Arbutin 6-phosphate/Salicin 6-phosphate (relation type not given)
* NQZ71_05335 [scrA]/NQZ71_16430 [scrA] is linked to Sucrose 6-phosphate (relation type not given)
* NQZ71_22670 [crr]/NQZ71_25880 [crr] is linked to Arbutin 6-phosphate/Salicin 6-phosphate/6-Phospho-beta-D-glucosyl-(1,4)-D-glucose (relation type not given)
* NQZ71_22670 [crr]/NQZ71_25880 [crr] is linked to N-Acetylmuramic acid 6-phosphate (relation type not given)
* The complex of treP + NQZ71_22670 [crr]/NQZ71_25880 [crr] is linked to alpha,alpha'-Trehalose 6-phosphate (relation type not given)
* The complex of NQZ71_11465 [gatB] + NQZ71_11460 [gatC] + NQZ71_11455 [gatA] is linked to Galactitol 1-phosphate (relation type not given)
* The complex of NQZ71_11415 [srlE] + NQZ71_11430 [srlB] + NQZ71_11410 [srlA] is linked to Sorbitol 6-phosphate (relation type not given)
* NQZ71_00965 [cmtB]/NQZ71_00975 [mtlA] is linked to D-Mannitol 1-phosphate (relation type not given)
* The complex of NQZ71_22870 [ulaA] + NQZ71_22875 [ulaB] is linked to L-Ascorbate 6-phosphate (relation type not given)
* The complex of celB group + NQZ71_01160 [celA] group + NQZ71_02950 [celC] group is linked to N,N'-Diacetylchitobiose 6'-phosphate/6-Phospho-beta-D-glucosyl-(1,4)-D-glucose (relation type not given)
* NQZ71_10570 [ptsH] group -> NQZ71_04240 [fruA] group (NQZ71_04240 [fruA], NQZ71_10715 [fruA], NQZ71_20880 [fruA], NQZ71_26140 [fruA], NQZ71_04235 [fruAb], NQZ71_20885 [fruAb], NQZ71_26130 [fruAb], NQZ71_04230 [fruB], NQZ71_20890 [fruB], NQZ71_26135 [fruB]) (phosphorylation)
* D-Glucose is linked to NQZ71_22670 [crr]/NQZ71_25880 [crr] (relation type not given)
* D-Mannose is linked to the complex of NQZ71_21225 [manZ] + NQZ71_21230 [manY] + NQZ71_21235 [manX] (relation type not given)
* pfkB is linked to beta-D-Fructose 1,6-bisphosphate (relation type not given)
* N-Acetyl-D-glucosamine is linked to nagE (relation type not given)
* Maltose/D-Glucose is linked to the complex of malX/NQZ71_11210 [malX]/NQZ71_24430 [malX] + NQZ71_22670 [crr]/NQZ71_25880 [crr] (relation type not given)
* D-Glucose/D-Glucoside is linked to ptsG (relation type not given)
* Sucrose is linked to NQZ71_05335 [scrA]/NQZ71_16430 [scrA] (relation type not given)
* Arbutin/Salicin is linked to NQZ71_05290 [bglF] group (relation type not given)
* Arbutin/Salicin/Cellobiose is linked to NQZ71_22670 [crr]/NQZ71_25880 [crr] (relation type not given)
* alpha,alpha-Trehalose is linked to the complex of treP + NQZ71_22670 [crr]/NQZ71_25880 [crr] (relation type not given)
* N-Acetylmuramate is linked to NQZ71_22670 [crr]/NQZ71_25880 [crr] (relation type not given)
* D-Sorbitol is linked to the complex of NQZ71_11415 [srlE] + NQZ71_11430 [srlB] + NQZ71_11410 [srlA] (relation type not given)
* Galactitol is linked to the complex of NQZ71_11465 [gatB] + NQZ71_11460 [gatC] + NQZ71_11455 [gatA] (relation type not given)
* Mannitol is linked to NQZ71_00965 [cmtB]/NQZ71_00975 [mtlA] (relation type not given)
* Ascorbate is linked to the complex of NQZ71_22870 [ulaA] + NQZ71_22875 [ulaB] (relation type not given)
* Cellobiose/Chitobiose is linked to the complex of celB group + NQZ71_01160 [celA] group + NQZ71_02950 [celC] group (relation type not given)

Genes
* ptsP (NQZ71_15730): phosphoenolpyruvate--protein phosphotransferase [K08483; EC 2.7.3.9]
* NQZ71_10570: HPr family phosphocarrier protein [K02784]
* NQZ71_15735: phosphocarrier protein HPr [K02784]
* NQZ71_15990: phosphocarrier protein HPr [K02784]
* NQZ71_24650: HPr family phosphocarrier protein [K02784]
* ptsG (NQZ71_00360): glucose-specific PTS transporter subunit IIBC [K20118; EC 2.7.1.199]
* NQZ71_22670: PTS glucose transporter subunit IIA [K02777; EC 2.7.1.-]
* NQZ71_25880: PTS glucose transporter subunit IIA [K02777; EC 2.7.1.-]
* nagE (NQZ71_17035): N-acetylglucosamine-specific PTS transporter subunit IIBC [K02804; EC 2.7.1.193]
* malX (NQZ71_03010): maltose/glucose-specific PTS transporter subunit IIBC [K02791; EC 2.7.1.199, 2.7.1.208]
* NQZ71_11210: PTS transporter subunit EIIC [K02791; EC 2.7.1.199, 2.7.1.208]
* NQZ71_24430: PTS transporter subunit EIIC [K02791; EC 2.7.1.199, 2.7.1.208]
* NQZ71_05335: sucrose-specific PTS transporter subunit IIBC [K02810; EC 2.7.1.211]
* NQZ71_16430: PTS transporter subunit EIIC [K02810; EC 2.7.1.211]
* NQZ71_05290: PTS transporter subunit EIIC [K02757; EC 2.7.1.-]
* NQZ71_08350: beta-glucoside-specific PTS transporter subunit IIABC [K02757; EC 2.7.1.-]
* NQZ71_10235: beta-glucoside-specific PTS transporter subunit IIABC [K02757; EC 2.7.1.-]
* NQZ71_20540: beta-glucoside-specific PTS transporter subunit IIABC [K02757; EC 2.7.1.-]
* NQZ71_20595: beta-glucoside-specific PTS transporter subunit IIABC [K02757; EC 2.7.1.-]
* NQZ71_21095: beta-glucoside-specific PTS transporter subunit IIABC [K02757; EC 2.7.1.-]
* NQZ71_23105: beta-glucoside-specific PTS transporter subunit IIABC [K02757; EC 2.7.1.-]
* NQZ71_23565: beta-glucoside-specific PTS transporter subunit IIABC [K02757; EC 2.7.1.-]
* NQZ71_24555: beta-glucoside-specific PTS transporter subunit IIABC [K02757; EC 2.7.1.-]
* NQZ71_24855: beta-glucoside-specific PTS transporter subunit IIABC [K02757; EC 2.7.1.-]
* NQZ71_25865: PTS transporter subunit EIIC [K02757; EC 2.7.1.-]
* treP (NQZ71_02880): PTS system trehalose-specific EIIBC component [K02819; EC 2.7.1.201]
* NQZ71_00965: PTS sugar transporter subunit IIA [K02798; EC 2.7.1.197]
* NQZ71_00975: PTS mannitol transporter subunit IICBA [K02800; EC 2.7.1.197]
* NQZ71_02950: PTS lactose/cellobiose transporter subunit IIA [K02759; EC 2.7.1.196, 2.7.1.205]
* NQZ71_03660: PTS lactose/cellobiose transporter subunit IIA [K02759; EC 2.7.1.196, 2.7.1.205]
* NQZ71_03835: PTS lactose/cellobiose transporter subunit IIA [K02759; EC 2.7.1.196, 2.7.1.205]
* NQZ71_05455: PTS lactose/cellobiose transporter subunit IIA [K02759; EC 2.7.1.196, 2.7.1.205]
* NQZ71_25420: PTS lactose/cellobiose transporter subunit IIA [K02759; EC 2.7.1.196, 2.7.1.205]
* NQZ71_01160: PTS sugar transporter subunit IIB [K02760; EC 2.7.1.196, 2.7.1.205]
* NQZ71_02945: PTS sugar transporter subunit IIB [K02760; EC 2.7.1.196, 2.7.1.205]
* NQZ71_03650: PTS sugar transporter subunit IIB [K02760; EC 2.7.1.196, 2.7.1.205]
* NQZ71_03825: PTS sugar transporter subunit IIB [K02760; EC 2.7.1.196, 2.7.1.205]
* NQZ71_05450: PTS sugar transporter subunit IIB [K02760; EC 2.7.1.196, 2.7.1.205]
* NQZ71_15995: PTS sugar transporter subunit IIB [K02760; EC 2.7.1.196, 2.7.1.205]
* NQZ71_25410: PTS sugar transporter subunit IIB [K02760; EC 2.7.1.196, 2.7.1.205]
* NQZ71_01155: PTS sugar transporter subunit IIC [K02761]
* NQZ71_02930: PTS transporter subunit EIIC [K02761]
* celB (NQZ71_03655): PTS cellobiose transporter subunit IIC [K02761]
* NQZ71_03830: PTS sugar transporter subunit IIC [K02761]
* celB (NQZ71_05460): PTS cellobiose transporter subunit IIC [K02761]
* NQZ71_19285: PTS transporter subunit EIIC [K02761]
* NQZ71_19400: PTS transporter subunit EIIC [K02761]
* celB (NQZ71_20000): PTS cellobiose transporter subunit IIC [K02761]
* NQZ71_21330: PTS transporter subunit EIIC [K02761]
* NQZ71_24070: PTS sugar transporter subunit IIC [K02761]
* NQZ71_25415: PTS transporter subunit EIIC [K02761]
* NQZ71_21235: mannose/fructose/sorbose PTS transporter subunit IIA [K02794; EC 2.7.1.191]
* NQZ71_21230: PTS mannose/fructose/sorbose transporter subunit IIC [K02795]
* NQZ71_21225: PTS system mannose/fructose/sorbose family transporter subunit IID [K02796]
* NQZ71_11430: PTS glucitol/sorbitol transporter subunit IIA [K02781; EC 2.7.1.198]
* NQZ71_11415: PTS glucitol/sorbitol transporter subunit IIB [K02782; EC 2.7.1.198]
* NQZ71_11410: PTS glucitol/sorbitol transporter subunit IIC [K02783]
* NQZ71_11455: PTS sugar transporter subunit IIA [K02773; EC 2.7.1.200]
* NQZ71_11465: PTS sugar transporter subunit IIB [K02774; EC 2.7.1.200]
* NQZ71_11460: PTS galactitol transporter subunit IIC [K02775]
* NQZ71_22875: PTS sugar transporter subunit IIB [K02822; EC 2.7.1.194]
* NQZ71_22870: PTS ascorbate transporter subunit IIC [K03475]
* NQZ71_04240: PTS fructose transporter subunit IIC [K02770; EC 2.7.1.202]
* NQZ71_10715: fructose-specific PTS transporter subunit EIIC [K02770; EC 2.7.1.202]
* NQZ71_20880: PTS fructose transporter subunit IIC [K02770; EC 2.7.1.202]
* NQZ71_26140: PTS fructose transporter subunit IIC [K02770; EC 2.7.1.202]
* NQZ71_04235: PTS fructose transporter subunit IIB [K02769; EC 2.7.1.202]
* NQZ71_20885: PTS fructose transporter subunit IIB [K02769; EC 2.7.1.202]
* NQZ71_26130: PTS fructose transporter subunit IIB [K02769; EC 2.7.1.202]
* NQZ71_04230: fructose PTS transporter subunit IIA [K02768; EC 2.7.1.202]
* NQZ71_20890: PTS sugar transporter subunit IIA [K02768; EC 2.7.1.202]
* NQZ71_26135: fructose PTS transporter subunit IIA [K02768; EC 2.7.1.202]
* pfkB (NQZ71_10710): 1-phosphofructokinase [K00882; EC 2.7.1.56]
